(R)-mevalonate biosynthesis in Bipolaris zeicola 26-R-13

Class: Metabolic intermediate biosynthesis. Proteins placed by automatic annotation (unreviewed entries).

Sub-pathway: (R)-mevalonate from acetyl-CoA
Step 3 of 3: hydroxymethylglutaryl-CoA reductase (NADPH) (EC 1.1.1.34). Genes: COCCADRAFT_109709 (W6YAS9)
  (R)-mevalonate + 2 NADP(+) + CoA = (3S)-3-hydroxy-3-methylglutaryl-CoA + 2 NADPH + 2 H(+) [RHEA:15989]
